Protein export - Carnobacterium divergens
KEGG pathway cdj03060
Organism: Carnobacterium divergens (Prokaryotes > Bacteria > Bacilli > Carnobacterium)
Projected from a reference pathway through KEGG orthologs, so not all of it need apply to this organism.
Class: Genetic Information Processing > Folding, sorting and degradation

[Genes]
  BFC22_02390: preprotein translocase subunit SecY [K03076]
  BFC22_02145: preprotein translocase subunit SecE [K03073]
  BFC22_03905: preprotein translocase subunit SecG [K03075]
  BFC22_09330: preprotein translocase subunit YajC [K03210]
  BFC22_01120: hypothetical protein [K03217]
  BFC22_09480: OxaA precursor [K03217]
  BFC22_03630: preprotein translocase subunit SecA [K03070; EC 7.4.2.8]
  BFC22_08020: signal recognition particle protein [K03106; EC 3.6.5.4]
  ffs (BFC22_12400): signal recognition particle sRNA small type [K01983]
  BFC22_08030: signal recognition particle-docking protein FtsY [K03110]
  BFC22_07570: signal peptidase I [K03100; EC 3.4.21.89]
  BFC22_07575: signal peptidase I [K03100; EC 3.4.21.89]
  BFC22_09175: signal peptidase I [K03100; EC 3.4.21.89]
  BFC22_07305: signal peptidase II [K03101; EC 3.4.23.36]
